Starch and sucrose metabolism - Ornithinimicrobium ciconiae
KEGG pathway orz00500
Organism: Ornithinimicrobium ciconiae (Prokaryotes > Bacteria > Actinomycetota > Ornithinimicrobium)
The steps and any description are KEGG's general ones. This genome's genes are matched to them by orthology.
Class: Metabolism > Carbohydrate metabolism

Glycogen biosynthesis, glucose-1P => glycogen/starch (module M00854, complete in this genome)
1) D-Glucose 1-phosphate => UDP-glucose. UTP + D-Glucose 1-phosphate <=> Diphosphate + UDP-glucose (R00289, EC 2.7.7.9). Catalysed by UTP--glucose-1-phosphate uridylyltransferase: FNH13_16930.
2) UDP-glucose => Amylose. UDP-glucose + Amylose <=> UDP + Amylose (R00292, EC 2.4.1.11). Catalysed by glycogen synthase: FNH13_02215, FNH13_02985.
3) From the substrate of step 1: D-Glucose 1-phosphate => ADP-glucose. ATP + D-Glucose 1-phosphate <=> Diphosphate + ADP-glucose (R00948, EC 2.7.7.27). Catalysed by glucose-1-phosphate adenylyltransferase: FNH13_15060, glgC (FNH13_11135).
4) ADP-glucose => Amylose. Reaction R02421. No gene is listed for this step.
5) Amylose <=> Starch (R02110, EC 2.4.1.18). Catalysed by 1,4-alpha-glucan branching enzyme: FNH13_00530, glgB (FNH13_15975).

Trehalose biosynthesis, D-glucose-1P => trehalose (module M00565, partly present)
1) D-Glucose 1-phosphate => ADP-glucose. Reaction R00948 (FNH13_15060, glgC), as in step 3 of module M00854.
2) ADP-glucose => Amylose. Reaction R02421. No gene is listed for this step.
3) Amylose => Starch. Reaction R02110 (FNH13_00530, glgB), as in step 5 of module M00854.
4) Starch => Maltodextrin. Starch + n H2O <=> (n+1) Maltodextrin (R11261, EC 3.2.1.68). Catalysed by isoamylase: glgX (FNH13_09575), glgX (FNH13_15945).
5) Maltodextrin <=> 1-alpha-D-[(1->4)-alpha-D-Glucosyl](n-1)-alpha-D-glucopyranoside (R01824, EC 5.4.99.15). Catalysed by (1->4)-alpha-D-glucan 1-alpha-D-glucosylmutase: treY (FNH13_04080).
6) 1-alpha-D-[(1->4)-alpha-D-Glucosyl](n-1)-alpha-D-glucopyranoside => alpha,alpha-Trehalose. 1-alpha-D-[(1->4)-alpha-D-Glucosyl](n-1)-alpha-D-glucopyranoside + H2O <=> alpha,alpha-Trehalose + Maltodextrin (R11256, EC 3.2.1.141). Catalysed by maltooligosyltrehalose trehalohydrolase: treZ (FNH13_04090).

Glycogen degradation, glycogen => glucose-6P (module M00855, partly present)
1) Starch => D-Glucose 1-phosphate. Starch + Orthophosphate <=> Amylose + D-Glucose 1-phosphate (R02111, EC 2.4.1.1). Catalysed by glycogen phosphorylase: FNH13_15960; 4-alpha-glucanotransferase: malQ (FNH13_14415).
2) D-Glucose 1-phosphate <=> D-Glucose 6-phosphate (R08639, EC 5.4.2.2). Catalysed by phosphoglucomutase: FNH13_15980.

Further reactions
D-Glucose => D-Glucose 6-phosphate. ATP + D-Glucose <=> ADP + D-Glucose 6-phosphate (R00299, EC 2.7.1.2). Catalysed by glucokinase: FNH13_08675, FNH13_08670, FNH13_07600.
alpha,alpha-Trehalose => D-Glucose + beta-D-Glucose 1-phosphate. alpha,alpha-Trehalose + Orthophosphate <=> D-Glucose + beta-D-Glucose 1-phosphate (R02727, EC 2.4.1.64). Catalysed by alpha,alpha-trehalose phosphorylase: FNH13_06715.
D-Glucose 6-phosphate <=> D-Fructose 6-phosphate (R00771, EC 5.3.1.9). Catalysed by glucose-6-phosphate isomerase: FNH13_11300; glucose/mannose-6-phosphate isomerase: FNH13_13635.
UDP-glucose + D-Glucose 6-phosphate => alpha,alpha'-Trehalose 6-phosphate. UDP-glucose + alpha-D-Glucose 6-phosphate <=> UDP + alpha,alpha'-Trehalose 6-phosphate (R02737, EC 2.4.1.15). Catalysed by trehalose 6-phosphate synthase: FNH13_04370.
alpha,alpha'-Trehalose 6-phosphate => alpha,alpha-Trehalose. alpha,alpha'-Trehalose 6-phosphate + H2O <=> alpha,alpha-Trehalose + Orthophosphate (R02778, EC 3.1.3.12). Catalysed by trehalose 6-phosphate phosphatase: otsB (FNH13_04365).
D-Glucose 1-phosphate + ADP-glucose => alpha-Maltose 1-phosphate. ADP-glucose + D-Glucose 1-phosphate <=> ADP + alpha-Maltose 1-phosphate (R11530, EC 2.4.1.342). Catalysed by alpha-maltose-1-phosphate synthase: glgA (FNH13_11130), FNH13_09960.
alpha-Maltose 1-phosphate => Amylose. alpha-Maltose 1-phosphate + Amylose(n) <=> Orthophosphate + Amylose(n+2) (R09994, EC 2.4.99.16). Catalysed by starch synthase (maltosyl-transferring): FNH13_15965.
Cellobiose => D-Glucose. Cellobiose + H2O <=> 2 D-Glucose (R00306, EC 3.2.1.21). Catalysed by beta-glucosidase: FNH13_11025; beta-glucosidase: FNH13_08805.
Cellodextrin => Cellobiose + D-Glucose. Cellodextrin + (n-2) H2O <=> (n-2) D-Glucose + Cellobiose (R02887, EC 3.2.1.21). Catalysed by beta-glucosidase: FNH13_11025; beta-glucosidase: FNH13_08805.
Starch <=> Dextrin + Maltose (R02112, EC 3.2.1.1). Catalysed by maltose alpha-D-glucosyltransferase / alpha-amylase: treS (FNH13_15970).
Maltose => D-Glucose. Maltose + H2O <=> 2 D-Glucose (R00028, EC 3.2.1.20). Catalysed by alpha-glucosidase: FNH13_14485.
Maltose <=> alpha,alpha-Trehalose (R01557, EC 5.4.99.16). Catalysed by maltose alpha-D-glucosyltransferase / alpha-amylase: treS.
Maltose => D-Glucose + Amylose. Amylose + n D-Glucose <=> n Maltose (R05196, EC 2.4.1.25). Catalysed by 4-alpha-glucanotransferase: malQ.
Maltodextrin => Maltose. Maltodextrin + H2O <=> Maltose (R11262, EC 3.2.1.1). Catalysed by maltose alpha-D-glucosyltransferase / alpha-amylase: treS.
Sucrose => D-Glucose + D-Fructose. Sucrose + H2O <=> D-Fructose + D-Glucose (R00801, EC 3.2.1.20). Catalysed by alpha-glucosidase: FNH13_14485.
D-Fructose => D-Fructose 6-phosphate. ATP + D-Fructose <=> ADP + D-Fructose 6-phosphate (R00760, EC 2.7.1.4). Catalysed by fructokinase: FNH13_05340.
beta-D-Glucoside => D-Glucose. beta-D-Glucoside + H2O <=> D-Glucose + ROH (R03527, EC 3.2.1.21). Catalysed by beta-glucosidase: FNH13_11025; beta-glucosidase: FNH13_08805.

Modules complete in this genome
Glycogen biosynthesis, glucose-1P => glycogen/starch (M00854)
